Gallibacterium anatis ESV200

Carbohydrate-active enzymes of this genome, by CAZy family (locus or protein name [GenBank protein]).
Taxonomy ID: 750
Lineage: cellular organisms; Bacteria; Pseudomonadati; Pseudomonadota; Gammaproteobacteria; Pasteurellales; Pasteurellaceae; Gallibacterium
Glycoside Hydrolases (GH) in 13 proteins; GlycosylTransferases (GT) in 20 proteins; Carbohydrate Esterases (CE) in 2 proteins; Carbohydrate-Binding Modules (CBM) in 4 proteins

GH2 (1): CF557_08495 [WAX70843.1]
GH3 (1): CF557_06450 (NagZ) [WAX70455.1]
GH13 (1): CF557_01510 (TreC) [WAX71752.1]
GH23 (3): CF557_10480 (MltC) [WAX71198.1]; CF557_01705 [WAX71780.1]; CF557_09215 (MltF) [WAX70970.1]
GH32 (1): CF557_09360 [WAX70993.1]
GH102 (1): CF557_04455 (MltA) [WAX72268.1]
GH103 (1): CF557_02845 [WAX71978.1]
GHnc (2): CF557_10370 [WAX71179.1]; CF557_02070 (MltG) [WAX71840.1]
GT2 (4): CF557_05770 [WAX72507.1]; CF557_05765 [WAX72506.1]; CF557_02785 [WAX71968.1]; CF557_02800 [WAX71971.1]
GT2+GT2 (1): CF557_08175 [WAX70780.1]
GT2+GT4 (1): CF557_05780 [WAX72509.1]
GT4 (1): CF557_02795 [WAX71970.1]
GT5 (1): CF557_04200 (GlgA) [WAX72221.1]
GT9 (2): CF557_08155 [WAX70776.1]; CF557_06715 (WaaF) [WAX70506.1]
GT19 (1): CF557_06915 (LpxB) [WAX70542.1]
GT28 (1): CF557_02255 (MurG) [WAX71874.1]
GT30 (1): CF557_08170 (WaaA) [WAX70779.1]
GT35 (1): CF557_04880 [WAX72346.1]
GT51 (3): CF557_01695 (MtgA) [WAX71778.1]; CF557_03780 (MrcB) [WAX72145.1]; CF557_08090 [WAX70767.1]
GT119 (2): CF557_02250 (FtsW) [WAX71873.1]; CF557_10840 (RodA) [WAX71253.1]
CE9 (1): CF557_00290 (NagA) [WAX71527.1]
CE11 (1): CF557_02285 (LpxC) [WAX71880.1]
CBM48+GH13 (2): CF557_04210 (GlgX) [WAX72223.1]; CF557_04215 (GlgB) [WAX72590.1]
CBM50 (2): CF557_09855 (NlpD) [WAX71085.1]; CF557_06615 [WAX70486.1]